One subsystem of AGORA2 Coprococcus eutactus ERR1204040, a genome-scale metabolic model of Coprococcus eutactus ERR1204040, version 2.01: 12 reactions and 18 genes.

reaction | equation | compartment | EC | gene rule | PMID
Carbamoyl-Phosphate Synthase (Glutamine-Hydrolysing) | 2 ATP + L-glutamine + H2O + Bicarbonate -> 2 ADP + Carbamoyl phosphate + L-glutamate + 2 H+ + phosphate | cytosol | 6.3.5.5 | ERR1204040.contigs.RAST.CDS.2606 and (ERR1204040.contigs.RAST.CDS.2605 or ERR1204040.contigs.RAST.CDS.2645) | -
aspartate carbamoyltransferase | L-aspartate + Carbamoyl phosphate -> N-Carbamoyl-L-aspartate + H+ + phosphate | cytosol | 2.1.3.2 | ERR1204040.contigs.RAST.CDS.2079 or ERR1204040.contigs.RAST.CDS.2078 | -
Dihydroorotase | (S)-dihydroorotate + H2O <-> N-Carbamoyl-L-aspartate + H+ | cytosol | 3.5.2.3 | ERR1204040.contigs.RAST.CDS.696 | -
CTP Synthase (Glutamine) | ATP + L-glutamine + H2O + UTP -> ADP + CTP + L-glutamate + 2 H+ + phosphate | cytosol | 6.3.4.2 | ERR1204040.contigs.RAST.CDS.333 | -
dihydoorotic acid dehydrogenase (quinone8) | (S)-dihydroorotate + Ubiquinone-8 -> Orotate + Ubiquinol-8 | cytosol | 1.3.5.2 | ERR1204040.contigs.RAST.CDS.682 and ERR1204040.contigs.RAST.CDS.683 | -
Orotidine-5-phosphate pyrophosphate phosphoribosyltransferase | Orotate + 5-Phospho-alpha-D-ribose 1-diphosphate -> Orotidine 5-phosphate + Diphosphate | cytosol | 2.4.2.10 | ERR1204040.contigs.RAST.CDS.680 | -
Orotidine-5-Phosphate Decarboxylase | H+ + Orotidine 5-phosphate -> CO2 + UMP | cytosol | 4.1.1.23 | ERR1204040.contigs.RAST.CDS.684 | -
dihydroorotic acid (menaquinone-8) | (S)-dihydroorotate + Menaquinone 8 -> Menaquinol 8 + Orotate | cytosol | 1.3.5.2 | ERR1204040.contigs.RAST.CDS.682 and ERR1204040.contigs.RAST.CDS.683 | -
Uridine Kinase (ATP:Uridine) | ATP + Uridine -> ADP + H+ + UMP | cytosol | 2.7.1.213, 2.7.1.48 | ERR1204040.contigs.RAST.CDS.1792 | -
uridine kinase (GTP:Uridine) | GTP + Uridine -> GDP + H+ + UMP | cytosol | 2.7.1.48 | ERR1204040.contigs.RAST.CDS.1792 | -
uridine kinase (ITP:Uridine) | ITP(3-) + Uridine -> H+ + IDP(3-) + UMP | cytosol | 2.7.1.48 | ERR1204040.contigs.RAST.CDS.1792 | -
yUMP synthetase | alpha-D-Ribose 5-phosphate + uracil <-> H2O + Pseudouridine 5-phosphate | cytosol | 4.2.1.70 | ((ERR1204040.contigs.RAST.CDS.1225 or ERR1204040.contigs.RAST.CDS.2843) and ERR1204040.contigs.RAST.CDS.2330) or (ERR1204040.contigs.RAST.CDS.2489 and ERR1204040.contigs.RAST.CDS.2447 and unknown genes and ERR1204040.contigs.RAST.CDS.1362) | -

Subsystem: Pyrimidine synthesis